EMBL GEMs Gordonia sihwensis NBRC 108236: Arginine and proline metabolism
Organism: Gordonia sihwensis NBRC 108236
27 reactions and 25 genes.
The model file names no subsystems; reactions are grouped by the subsystem or pathway that their identifiers have in BiGG, VMH, KEGG or MetaCyc, so a group may be only a fragment of its pathway.

- N2-Acetyl-L-ornithine + H2O → Acetate + Ornithine in the cytosol. Acetylornithine deacetylase (EC 3.5.1.16), encoded by WP_006896128.1.
- Carbamoyl phosphate + Ornithine ⇌ L-Citrulline + H+ + Phosphate in the cytosol. Ornithine carbamoyltransferase (EC 2.1.3.3), encoded by WP_006895474.1.
- L-Aspartate + ATP + L-Citrulline → AMP + N(omega)-(L-Arginino)succinate + H+ + Diphosphate in the cytosol. Argininosuccinate synthase (EC 6.3.4.5), encoded by WP_006896720.1.
- N(omega)-(L-Arginino)succinate ⇌ L-Arginine + Fumarate in the cytosol. Argininosuccinate lyase (EC 4.3.2.1), encoded by WP_006895476.1 or WP_006896720.1.
- L-Arginine + Pyruvate ⇌ L-Alanine + 2-Oxoarginine in the cytosol. L Arginine pyruvate transaminase (EC 2.6.1.84), encoded by WP_039866708.1.
- H+ + 2-Oxoarginine → CO2 + 4-Guanidinobutanal in the cytosol. Oxoarginine decarboxylase (EC 4.1.1.75), no gene assigned.
- H2O + Nicotinamide adenine dinucleotide + 4-Guanidinobutanal → 2 H+ + Nicotinamide adenine dinucleotide - reduced + 4 Guanidinobutanoate in the cytosol. 4 Guanidinobutanoate (EC 1.2.1.54), encoded by WP_006894254.1.
- H2O + 4 Guanidinobutanoate → 4-Aminobutanoate + Urea in the cytosol. 4-Guanidinobutanoate amidinohydrolase (EC 3.5.3.7), encoded by WP_006895025.1.
- 4-Aminobutanoate + 2-Oxoglutarate → L-Glutamate + Succinic semialdehyde in the cytosol. 4-aminobutyrate transaminase (EC 2.6.1.19), encoded by WP_006896105.1.
- Acetyl-CoA + L-Glutamate → N-Acetyl-L-glutamate + Coenzyme A + H+ in the cytosol. N-acetylglutamate synthase (EC 2.3.1.1), encoded by WP_006896255.1 or WP_045539035.1.
- N-Acetyl-L-glutamate + ATP → N-Acetyl-L-glutamyl 5-phosphate + ADP in the cytosol. Acetylglutamate kinase (EC 2.7.2.8), encoded by WP_006895472.1.
- N-Acetyl-L-glutamate 5-semialdehyde + Nicotinamide adenine dinucleotide phosphate + Phosphate ⇌ N-Acetyl-L-glutamyl 5-phosphate + H+ + Nicotinamide adenine dinucleotide phosphate - reduced in the cytosol. N-acetyl-g-glutamyl-phosphate reductase (EC 1.2.1.38), encoded by WP_006895470.1.
- N2-Acetyl-L-ornithine + 2-Oxoglutarate ⇌ N-Acetyl-L-glutamate 5-semialdehyde + L-Glutamate in the cytosol. Acetylornithine transaminase (EC 2.6.1.11), encoded by WP_006895473.1.
- N-Acetyl-L-glutamate 5-semialdehyde + H2O → Acetate + L-Glutamate 5-semialdehyde in the cytosol. N-acetylornithine deacetylase, encoded by WP_006896128.1.
- L-Glutamate 5-semialdehyde → 1-Pyrroline-5-carboxylate + H+ + H2O in the cytosol. L-glutamate 5-semialdehyde dehydratase (spontaneous), spontaneous (no gene).
- 1-Pyrroline-5-carboxylate + 2 H2O + Nicotinamide adenine dinucleotide → L-Glutamate + H+ + Nicotinamide adenine dinucleotide - reduced in the cytosol. 1-pyrroline-5-carboxylate dehydrogenase (EC 1.5.1.12), encoded by WP_006896499.1.
- ATP + L-Glutamate → ADP + L-Glutamate 5-phosphate in the cytosol. Glutamate 5-kinase (EC 2.7.2.11), encoded by WP_006896652.1.
- L-Glutamate 5-phosphate + H+ + Nicotinamide adenine dinucleotide phosphate - reduced → L-Glutamate 5-semialdehyde + Nicotinamide adenine dinucleotide phosphate + Phosphate in the cytosol. Glutamate-5-semialdehyde dehydrogenase (EC 1.2.1.41), encoded by WP_006895973.1.
- L-Glutamate 5-phosphate + H+ + Nicotinamide adenine dinucleotide - reduced → L-Glutamate 5-semialdehyde + Nicotinamide adenine dinucleotide + Phosphate in the cytosol. Glutamate 5 semialdehyde dehydrogenase (EC 1.2.1.41), encoded by WP_006895973.1.
- 1-Pyrroline-5-carboxylate + 2 H+ + Nicotinamide adenine dinucleotide phosphate - reduced → Nicotinamide adenine dinucleotide phosphate + L-Proline in the cytosol. Pyrroline-5-carboxylate reductase (EC 1.5.1.2), encoded by WP_006894296.1.
- Flavin adenine dinucleotide oxidized + L-Proline → 1-Pyrroline-5-carboxylate + Flavin adenine dinucleotide reduced + H+ in the cytosol. Proline dehydrogenase (EC 1.5.99.8), encoded by WP_006896499.1.
- 1-Pyrroline-5-carboxylate + 2 H+ + Nicotinamide adenine dinucleotide - reduced → Nicotinamide adenine dinucleotide + L-Proline in the cytosol. Pyrroline-5-carboxylate reductase(nadh) (EC 1.5.99.8), encoded by WP_006894296.1.
- H2O + Nicotinamide adenine dinucleotide + Succinic semialdehyde → 2 H+ + Nicotinamide adenine dinucleotide - reduced + Succinate in the cytosol. Succinate-semialdehyde dehydrogenase (NAD) (EC 1.2.1.24), encoded by WP_006896107.1 or WP_006896787.1 or WP_039867151.1 or (WP_006898103.1 and WP_039867151.1).
- H2O + Nicotinamide adenine dinucleotide phosphate + Succinic semialdehyde → 2 H+ + Nicotinamide adenine dinucleotide phosphate - reduced + Succinate in the cytosol. Succinate-semialdehyde dehydrogenase (NADP) (EC 1.2.1.79), encoded by WP_006894254.1 or WP_006896107.1 or WP_006896787.1 or WP_006898103.1 or WP_039867151.1 or (WP_006898103.1 and WP_039867151.1).
- 2 ATP + L-Glutamine + H2O + Bicarbonate → 2 ADP + Carbamoyl phosphate + L-Glutamate + 2 H+ + Phosphate in the cytosol. Carbamoyl-phosphate synthase (glutamine-hydrolysing) (EC 6.3.5.5), encoded by WP_006894808.1 or WP_006894809.1.
- 2-Oxoglutarate + Putrescine → 4-Aminobutanal + L-Glutamate in the cytosol. Putrescine Transaminase (EC 2.6.1.82), encoded by WP_006896105.1.
- 4-Aminobutanal + H2O + Nicotinamide adenine dinucleotide → 4-Aminobutanoate + 2 H+ + Nicotinamide adenine dinucleotide - reduced in the cytosol. Aminobutyraldehyde dehydrogenase (EC 1.2.1.3), encoded by WP_006894464.1 or WP_006895685.1 or WP_006896787.1.

Genes: WP_006896105.1, WP_006894464.1, WP_006895685.1, WP_006896787.1, WP_006895472.1, WP_006896255.1, WP_045539035.1, WP_006896128.1, WP_006895473.1, WP_006895470.1, WP_006895476.1, WP_006896720.1, WP_039866708.1, WP_006894808.1, WP_006894809.1, WP_006895973.1, WP_006894254.1, WP_006896652.1, WP_006895025.1, WP_006895474.1, WP_006896499.1, WP_006894296.1, WP_006896107.1, WP_039867151.1, WP_006898103.1